Lysine biosynthesis in unclassified Roseburia (metagenomic species pangenome msp_0533)
Subsystem of Gut microbiome atlas model msp_0533, a genome-scale metabolic model of unclassified Roseburia (metagenomic species pangenome msp_0533). It holds 15 reactions.
The model file names no subsystems; reactions are grouped by the subsystem or pathway that their identifiers have in BiGG, VMH, KEGG or MetaCyc, so a group may be only a fragment of its pathway.

1. 2-Hydroxybutane-1,2,4-tricarboxylate 2-oxoglutarate-lyase, EC 2.3.3.14, 4.1.3.21
   H2O + Acetyl-CoA + 2-Oxoglutarate => CoA + H+ + Homocitrate  (cytosol)

2. L-2-Aminoadipate:2-oxoglutarate aminotransferase, EC 2.6.1.39
   2-Oxoglutarate + L-2-Aminoadipate <=> L-Glutamate + 2-Oxoadipate  (cytosol)

3. Acetyl-L,L-diaminopimelate aminotransferase, EC 2.6.1.-
   2-Oxoglutarate + N-acetyl-LL-2,6-diaminopimelate <=> L-Glutamate + L-2-Acetamido-6-oxopimelate  (cytosol)

4. N-Succinyl-L-2,6-diaminoheptanedioate:2-ocoglytarate, EC 2.6.1.17
   2-Oxoglutarate + N-Succinyl-L-2,6-diaminopimelate <=> L-Glutamate + N-Succinyl-L-2-amino-6-oxopimelate  (cytosol)

5. Acetyl-CoA:L-2,3,4,5-tetrahydrodipicolinate N2-acetyltransferase, EC 2.3.1.89
   H2O + Acetyl-CoA + tetrahydrodipicolinate <=> CoA + L-2-Acetamido-6-oxopimelate  (cytosol)

6. N6-Acetyl-LL-2,6-diaminoheptanedioate amidohydrolase, EC 3.5.1.47
   H2O + N-acetyl-LL-2,6-diaminopimelate => Acetate + LL-2,6-Diaminopimelate  (cytosol)

7. N-Succinyl-LL-2,6-diaminoheptanedioate amidohydrolase, EC 3.5.1.18
   H2O + N-Succinyl-L-2,6-diaminopimelate <=> Succinate + LL-2,6-Diaminopimelate  (cytosol)

8. LL-2,6-Diaminoheptanedioate 2-epimerase, EC 5.1.1.7
   LL-2,6-Diaminopimelate <=> meso-2,6-Diaminopimelate  (cytosol)

9. meso-2,6-Diaminoheptanedioate carboxy-lyase, EC 4.1.1.20
   H+ + meso-2,6-Diaminopimelate => CO2 + L-Lysine  (cytosol)

10. meso-2,6-diaminoheptanedioate:NADP+ oxidoreductase (deaminating), EC 1.4.1.16
   H2O + NADP + meso-2,6-Diaminopimelate <=> NADPH + NH3 + H+ + L-2-Amino-6-oxopimelate  (cytosol)

11. UDP-N-acetylmuramoyl-L-alanyl-D-glutamate:meso-2,6-, EC 6.3.2.13
   ATP + meso-2,6-Diaminopimelate + UDP-N-acetylmuramoyl-L-alanyl-D-glutamate => ADP + Phosphate + H+ + UDP-N-acetylmuramoyl-L-alanyl-D-gamma-glutamyl-meso-2-6-diaminopimelate  (cytosol)

12. UDP-N-acetylmuramoyl-L-alanyl-D-glutamyl-meso-2,6-, EC 6.3.2.10, 6.3.2.15
   ATP + Ala-Ala + UDP-N-acetylmuramoyl-L-alanyl-D-gamma-glutamyl-meso-2-6-diaminopimelate => ADP + Phosphate + H+ + UDP-N-acetylmuramoyl-L-alanyl-D-glutamyl-6-carboxy-L-lysyl-D-alanyl- D-alanine  (cytosol)

13. LL-2,6-diaminoheptanedioate:2-oxoglutarate aminotransferase, EC 2.6.1.83
   2-Oxoglutarate + LL-2,6-Diaminopimelate => H2O + L-Glutamate + H+ + tetrahydrodipicolinate  (cytosol)

14. 2,3,4,5-Tetrahydrodipicolinate:NAD+ oxidoreductase, EC 1.3.1.26
   NAD + tetrahydrodipicolinate <=> NADH + H+ + Dihydrodipicolinate  (cytosol)

15. 2,3,4,5-Tetrahydrodipicolinate:NADP+ oxidoreductase, EC 1.3.1.26
   NADP + tetrahydrodipicolinate <=> NADPH + H+ + Dihydrodipicolinate  (cytosol)